One subsystem of EMBL GEMs Kozakia baliensis DSM 14400, a genome-scale metabolic model of Kozakia baliensis DSM 14400: 52 reactions and 18 genes.
The model file names no subsystems; reactions are grouped by the subsystem or pathway that their identifiers have in BiGG, VMH, KEGG or MetaCyc, so a group may be only a fragment of its pathway.

reaction | equation | compartment | EC | gene rule | PMID
3-deoxy -D-manno-octulosonic -acid 8-phosphate synthase | D-Arabinose 5-phosphate + H2O + Phosphoenolpyruvate => 3-Deoxy-D-manno-octulosonate 8-phosphate + Phosphate | cytosol | 2.5.1.55 | WP_070402571.1 | -
3-deoxy-manno-octulosonate-8-phosphatase | H2O + 3-Deoxy-D-manno-octulosonate 8-phosphate => 3-Deoxy-D-manno-2-octulosonate + Phosphate | cytosol | 3.1.3.45 | - | -
3-deoxy-manno-octulosonate cytidylyltransferase | CTP + 3-Deoxy-D-manno-2-octulosonate => CMP-3-deoxy-D-manno-octulosonate + Diphosphate | cytosol | 2.7.7.38 | WP_070403693.1 | -
3-deoxy-D-manno-octulosonic acid transferase | CMP-3-deoxy-D-manno-octulosonate + 2,3,2'3'-Tetrakis(beta-hydroxymyristoyl)-D-glucosaminyl-1,6-beta-D-glucosamine 1,4'-bisphosphate => CMP + H+ + KDO-lipid IV(A) | cytosol | 2.4.99.12 | WP_083278505.1 | -
3-deoxy-D-manno-octulosonic acid transferase | CMP-3-deoxy-D-manno-octulosonate + KDO-lipid IV(A) => CMP + H+ + KDO(2)-lipid IV(A) | cytosol | 2.4.99.13 | WP_083278505.1 | -
Endotoxin Synthesis (lauroyl transferase) | Dodecanoyl-ACP (n-C12:0ACP) + KDO(2)-lipid IV(A) => Acyl carrier protein + KDO(2)-lipid IV(A) with laurate | cytosol | 2.3.1.241 | WP_070403627.1 | -
UDP-N-acetylglucosamine acyltransferase | (R)-3-Hydroxytetradecanoyl-[acyl-carrier protein] + UDP-N-acetyl-D-glucosamine <=> Acyl carrier protein + UDP-3-O-(3-hydroxytetradecanoyl)-N-acetylglucosamine | cytosol | 2.3.1.129 | WP_070402103.1 or (WP_029605820.1 and WP_070402103.1) | -
UDP-2-N-acetylglucose-2,3-diamine acyltransferase | (R)-3-Hydroxytetradecanoyl-[acyl-carrier protein] + UDP-2-N-acetylglucose-2,3-diamine <=> Acyl carrier protein + H+ + UDP-3-N-(3-hydroxytetradecanoyl)-2-N-acetylglucosediamine | cytosol | - | - | -
UDP-3-N-2-N-acetylglucosediamine deacetylase | H2O + UDP-3-N-(3-hydroxytetradecanoyl)-2-N-acetylglucosediamine => Acetate + UDP-3-N-(3-hydroxytetradecanoyl)-glucose-2,3-diamine | cytosol | - | WP_070402808.1 | -
UDP-3-N-(3-hydroxymyristoyl)glucosediamine 2-N-acyltransferase | (R)-3-Hydroxytetradecanoyl-[acyl-carrier protein] + UDP-3-N-(3-hydroxytetradecanoyl)-glucose-2,3-diamine => Acyl carrier protein + H+ + UDP-2,3-bis(3-hydroxytetradecanoyl)glucosediamine | cytosol | - | WP_070403597.1 | -
Lipid A disaccaride synthase (glucosediaminyl) | 2,3-Bis(3-hydroxytetradecanoyl)-beta-D-glucosediamine 1-phosphate + UDP-2,3-bis(3-hydroxytetradecanoyl)glucosediamine => H+ + UDP + Lipid A Disaccharide (glucosediaminyl) | cytosol | - | WP_070402901.1 | -
Tetraacyldisaccharide 4'kinase (glucosediaminyl) | ATP + Lipid A Disaccharide (glucosediaminyl) => ADP + H+ + 2,3,2'3'-Tetrakis(beta-hydroxymyristoyl)-D-glucosaminyl-1,6-beta-D-glucosediaminyl 1,4'-bisphosphate | cytosol | - | WP_070402243.1 | -
3-deoxy-D-manno-octulosonic acid transferase (glucosediaminyl) | CMP-3-deoxy-D-manno-octulosonate + 2,3,2'3'-Tetrakis(beta-hydroxymyristoyl)-D-glucosaminyl-1,6-beta-D-glucosediaminyl 1,4'-bisphosphate => CMP + H+ + KDO-lipid IV(A) (glucosediaminyl) | cytosol | - | - | -
3-deoxy-D-manno-octulosonic acid transferase (glucosediaminyl) | CMP-3-deoxy-D-manno-octulosonate + KDO-lipid IV(A) (glucosediaminyl) => CMP + H+ + KDO(2)-lipid IV(A) (glucosediaminyl) | cytosol | - | - | -
Endotoxin Synthesis (lauroyl transferase) (glucosediaminyl) | Dodecanoyl-ACP (n-C12:0ACP) + KDO(2)-lipid IV(A) (glucosediaminyl) => Acyl carrier protein + KDO(2)-lipid IV(A) with laurate (glucosediaminyl) | cytosol | - | WP_070403627.1 | -
Endotoxin Synthesis (myristoyl transferase) (glucosediaminyl) | Myristoyl-ACP (n-C14:0ACP) + KDO(2)-lipid IV(A) with laurate (glucosediaminyl) => Acyl carrier protein + KDO(2)-lipid (A) (glucosediaminyl) | cytosol | - | - | -
Heptosyltransferase I (LPS core synthesis) (glucosediaminyl) | ADP-L-glycero-D-manno-heptose + KDO(2)-lipid (A) (glucosediaminyl) => ADP + H+ + Heptosyl-kdo2-lipidA (glucosediaminyl) | cytosol | - | - | -
Heptosyltransferase II (LPS core synthesis) (glucosediaminyl) | ADP-L-glycero-D-manno-heptose + Heptosyl-kdo2-lipidA (glucosediaminyl) => ADP + H+ + Heptosyl-heptosyl-kdo2-lipidA (glucosediaminyl) | cytosol | - | WP_070403290.1 | -
Glucosyltransferase (LPS core synthesis) (glucosediamine) (glucosyl-(1->4Hep1)-heptosyl-(1->3)-heptosyl-(1->5)-kdo2-lipidA) | UDPglucose + Heptosyl-heptosyl-kdo2-lipidA (glucosediaminyl) => H+ + UDP + Glucosyl-heptosyl-heptosyl-kdo2-lipidA (glucosediamine) | cytosol | - | - | -
Heptosyltransferase (LPS core synthesis) (glucosediamine) (heptosyl-(1->3Hep2)-glucosyl-(1->4Hep1)-heptosyl-(1->3)-heptosyl-(1->5)-kdo2-lipidA) | ADP-L-glycero-D-manno-heptose + Glucosyl-heptosyl-heptosyl-kdo2-lipidA (glucosediamine) => ADP + H+ + Heptosyl-glucosyl-heptosyl-heptosyl-kdo2-lipidA (glucosediamine) | cytosol | - | - | -
Geobacter metallireucens modelified lipid A transport via ABC system (periplasm) | ATP [cytosol] + H2O [cytosol] + Heptosyl-glucosyl-heptosyl-heptosyl-kdo2-lipidA (glucosediamine) [cytosol] => ADP [cytosol] + H+ [cytosol] + Phosphate [cytosol] + Heptosyl-glucosyl-heptosyl-heptosyl-kdo2-lipidA (glucosediamine) [periplasm] | several | - | WP_083278417.1 | -
4-amino-4-deoxy-L-arabinotransferase (LPS lipid A modification, periplasmic face of membrane)) | Undecaprenyl phosphate-4-amino-4-deoxy-L-arabinose + Heptosyl-glucosyl-heptosyl-heptosyl-kdo2-lipidA (glucosediamine) => Undecaprenyl phosphate + 4-Amino-4-deoxy-L-arabinose modified core oligosaccharide lipid A (G. metallireducens, variant 2) | periplasm | - | WP_070403401.1 | -
G. metallireducens core lipid A transport via ABC system (periplasm to extracellular) | ATP [cytosol] + H2O [cytosol] + 4-Amino-4-deoxy-L-arabinose modified core oligosaccharide lipid A (G. metallireducens, variant 2) [periplasm] => ADP [cytosol] + H+ [cytosol] + Phosphate [cytosol] + 4-Amino-4-deoxy-L-arabinose modified core oligosaccharide lipid A (G. metallireducens, variant 2) [extracellular space] | several | - | - | -
Undecaprenyl phosphate transport (cytoplasm to periplasm) | Undecaprenyl phosphate [periplasm] => Undecaprenyl phosphate [cytosol] | several | - | - | -
Galactosyltransferase LPS O antigen biosynthesis | Undecaprenyl phosphate + UDPgalactose => UMP + Undecaprenyl-diphosphate-galactose | cytosol | - | - | -
Rhamnosyl transferase LPS O antigen biosynthesis | DTDP-L-rhamnose + Undecaprenyl-diphosphate-galactose => DTDP + H+ + Undecaprenyl-diphosphate-galactose-rhamnose | cytosol | - | - | -
Mannosyl transferase LPS O antigen biosynthesis | GDP-D-mannose + Undecaprenyl-diphosphate-galactose-rhamnose => GDP + H+ + Undecaprenyl-diphosphate-galactose-rhamnose-mannose | cytosol | - | - | -
Abequosyl transferase LPS O antigen biosynthesis | Undecaprenyl-diphosphate-galactose-rhamnose-mannose + CDP-abequose => CDP + H+ + Undecaprenyl diphosphate galactose-rhamnose-mannose-abequose | cytosol | - | - | -
UDP-N-2,N-3-di-(3-hydroxyacyl)glucosediamine pyrophosphatase | H2O + UDP-2,3-bis(3-hydroxytetradecanoyl)glucosediamine => 2 H+ + UMP + 2,3-Bis(3-hydroxytetradecanoyl)-beta-D-glucosediamine 1-phosphate | cytosol | - | - | -
UDP-3-O-acetylglucosamine deacetylase | H2O + UDP-3-O-(3-hydroxytetradecanoyl)-N-acetylglucosamine => Acetate + UDP-3-O-(3-hydroxytetradecanoyl)-D-glucosamine | cytosol | 3.5.1.108 | WP_070402808.1 | -
UDP-3-O-(3-hydroxymyristoyl)glucosamine acyltransferase | (R)-3-Hydroxytetradecanoyl-[acyl-carrier protein] + UDP-3-O-(3-hydroxytetradecanoyl)-D-glucosamine => Acyl carrier protein + H+ + UDP-2,3-bis(3-hydroxytetradecanoyl)glucosamine | cytosol | 2.3.1.191 | WP_070403597.1 | -
Lipid A disaccaride synthase | 2,3-Bis(3-hydroxytetradecanoyl)-beta-D-glucosaminyl 1-phosphate + UDP-2,3-bis(3-hydroxytetradecanoyl)glucosamine => H+ + Lipid A Disaccharide + UDP | cytosol | 2.4.1.182 | WP_070402901.1 | -
Tetraacyldisaccharide 4'kinase | ATP + Lipid A Disaccharide => ADP + H+ + 2,3,2'3'-Tetrakis(beta-hydroxymyristoyl)-D-glucosaminyl-1,6-beta-D-glucosamine 1,4'-bisphosphate | cytosol | 2.7.1.130 | WP_070402243.1 | -
UDP-sugar hydrolase | H2O + UDP-2,3-bis(3-hydroxytetradecanoyl)glucosamine => 2 H+ + 2,3-Bis(3-hydroxytetradecanoyl)-beta-D-glucosaminyl 1-phosphate + UMP | cytosol | 3.6.1.54 | - | -
Endotoxin Synthesis (myristoyl transferase) | KDO(2)-lipid IV(A) with laurate + Myristoyl-ACP (n-C14:0ACP) => Acyl carrier protein + KDO(2)-lipid (A) | cytosol | 2.3.1.243 | - | -
Heptosyltransferase I (LPS core synthesis) | ADP-L-glycero-D-manno-heptose + KDO(2)-lipid (A) => ADP + H+ + Heptosyl-kdo2-lipidA | cytosol | 2.4 | - | -
Heptosyltransferase II (LPS core synthesis) | ADP-L-glycero-D-manno-heptose + Heptosyl-kdo2-lipidA => ADP + H+ + Heptosyl-heptosyl-kdo2-lipidA | cytosol | 2 | WP_029605402.1 or WP_070403290.1 | -
Glucosyltransferase (LPS core synthesis) (glucosyl-(1->4Hep1)-heptosyl-(1->3)-heptosyl-(1->5)-kdo2-lipidA) | Heptosyl-heptosyl-kdo2-lipidA + UDPglucose => H+ + UDP + Glucosyl-heptosyl-heptosyl-kdo2-lipidA | cytosol | - | - | -
Heptosyltransferase (LPS core synthesis) (heptosyl-(1->3Hep2)-glucosyl-(1->4Hep1)-heptosyl-(1->3)-heptosyl-(1->5)-kdo2-lipidA) | ADP-L-glycero-D-manno-heptose + Glucosyl-heptosyl-heptosyl-kdo2-lipidA => ADP + H+ + Heptosyl-glucosyl-heptosyl-heptosyl-kdo2-lipidA | cytosol | - | - | -
Geobacter metallireucens modelified lipid A transport via ABC system (periplasm) | ATP [cytosol] + H2O [cytosol] + Heptosyl-glucosyl-heptosyl-heptosyl-kdo2-lipidA [cytosol] => ADP [cytosol] + H+ [cytosol] + Phosphate [cytosol] + Heptosyl-glucosyl-heptosyl-heptosyl-kdo2-lipidA [periplasm] | several | - | WP_083278417.1 | -
4-amino-4-deoxy-L-arabinotransferase (LPS lipid A modification, periplasmic face of membrane)) | Undecaprenyl phosphate-4-amino-4-deoxy-L-arabinose + Heptosyl-glucosyl-heptosyl-heptosyl-kdo2-lipidA => Undecaprenyl phosphate + 4-Amino-4-deoxy-L-arabinose modified core oligosaccharide lipid A (G. metallireducens, variant 1) | periplasm | - | WP_070403401.1 | -
G. metallireducens core lipid A transport via ABC system (periplasm to extracellular) | ATP [cytosol] + H2O [cytosol] + 4-Amino-4-deoxy-L-arabinose modified core oligosaccharide lipid A (G. metallireducens, variant 1) [periplasm] => ADP [cytosol] + H+ [cytosol] + Phosphate [cytosol] + 4-Amino-4-deoxy-L-arabinose modified core oligosaccharide lipid A (G. metallireducens, variant 1) [extracellular space] | several | - | - | -
Sedoheptulose 7-phosphate isomerase | Sedoheptulose 7-phosphate => D-Glycero-D-manno-heptose 7-phosphate | cytosol | 5.3.1.28 | - | -
D-glycero-D-manno-heptose 7-phosphate kinase | ATP + D-Glycero-D-manno-heptose 7-phosphate => ADP + D-Glycero-D-manno-heptose 1,7-bisphosphate + H+ | cytosol | - | WP_070403066.1 | -
D-glycero-D-manno-heptose 1,7-bisphosphate phosphatase | D-Glycero-D-manno-heptose 1,7-bisphosphate + H2O => D-Glycero-D-manno-heptose 1-phosphate + Phosphate | cytosol | - | - | -
D-glycero-D-manno-hepose 1-phosphate adenyltransferase | ATP + D-Glycero-D-manno-heptose 1-phosphate + H+ => ADP-D-glycero-D-manno-heptose + Diphosphate | cytosol | 2.7.7.70 | WP_070403066.1 | -
ADP-D-glycero-D-manno-heptose epimerase | ADP-D-glycero-D-manno-heptose => ADP-L-glycero-D-manno-heptose | cytosol | 5.1.3.20 | WP_070403822.1 | -
UDP-N-acetylglucosamine 3-dehydrogenase, NAD-dependent | NAD+ + UDP-N-acetyl-D-glucosamine <=> H+ + NADH + UDP-2-acetamido-2-deoxy-alpha-D-ribo-hexopyranos-3-ulose | cytosol | - | WP_070403683.1 | -
UDP-2-acetamido-2-deoxy-alpha-D-ribo-hexopyranos-3-ulose 3-aminotransferase | L-Glutamate + UDP-2-acetamido-2-deoxy-alpha-D-ribo-hexopyranos-3-ulose <=> 2-Oxoglutarate + UDP-2-N-acetylglucose-2,3-diamine | cytosol | - | WP_070402171.1 | -
UDP-4''-ketopentose:UDP-4-amino-4-deoxy-L-arabinose aminotransferase | L-Glutamate + UDP-4-keto-pyranose <=> 2-Oxoglutarate + Uridine 5''-diphospho-{beta}-4-deoxy-4-amino-L-arabinose | cytosol | 2.6.1.87 | - | -
UDP-glucuronate C-4'' decarboxylase | NAD+ + UDP-D-glucuronate => CO2 + NADH + UDP-4-keto-pyranose | cytosol | 1.1.1.305 | - | -
Transport (cytoplasm to periplasm) | Undecaprenyl phosphate-4-amino-4-deoxy-L-arabinose [cytosol] => Undecaprenyl phosphate-4-amino-4-deoxy-L-arabinose [periplasm] | several | - | - | -

Subsystem: Lipopolysaccharide Biosynthesis / Recycling